Organism: Iodobacter ciconiae. Proteins placed by automatic annotation (unreviewed entries).

Sub-pathway: prephenate from chorismate
Step 1 of 1: chorismate mutase (EC 5.4.99.5); prephenate dehydratase (EC 4.2.1.51). Genes: pheA (EJO50_05575, A0A3S8ZR83)
  chorismate = prephenate [RHEA:13897]
  prephenate + H(+) = 3-phenylpyruvate + CO2 + H2O [RHEA:21648]

Not placed at a step:
Other members. Genes: aroQ (EJO50_06645, A0A3S8ZRS2)

Pathway: prephenate biosynthesis (metabolic intermediate biosynthesis) in Iodobacter ciconiae.
